# Purine metabolism - Trichoderma asperellum
KEGG pathway tasp00230
Organism: Trichoderma asperellum (Eukaryotes > Fungi > Ascomycetes > Sordariomycetes)
Projected from a reference pathway through KEGG orthologs, so not all of it need apply to this organism.
Class: Metabolism > Nucleotide metabolism

De novo purine biosynthesis, PRPP + glutamine => IMP (module M00048, complete in this genome)
Step 1: 5-Phospho-alpha-D-ribose 1-diphosphate + L-Glutamine => 5-Phosphoribosylamine. 5-Phosphoribosylamine + Diphosphate + L-Glutamate <=> L-Glutamine + 5-Phospho-alpha-D-ribose 1-diphosphate + H2O (R01072, EC 2.4.2.14). Catalysed by amidophosphoribosyltransferase: TrAFT101_004211 (36615583).
Step 2: 5-Phosphoribosylamine => 5'-Phosphoribosylglycinamide. ATP + 5-Phosphoribosylamine + Glycine <=> ADP + Orthophosphate + 5'-Phosphoribosylglycinamide (R04144, EC 6.3.4.13). Catalysed by phosphoribosylamine--glycine ligase / phosphoribosylformylglycinamidine cyclo-ligase: TrAFT101_007419 (36618557).
Step 3: 5'-Phosphoribosylglycinamide => 5'-Phosphoribosyl-N-formylglycinamide. 10-Formyltetrahydrofolate + 5'-Phosphoribosylglycinamide <=> Tetrahydrofolate + 5'-Phosphoribosyl-N-formylglycinamide (R04325, EC 2.1.2.2). Catalysed by phosphoribosylglycinamide formyltransferase: TrAFT101_003880 (36617609).
Step 4: 5'-Phosphoribosyl-N-formylglycinamide => 2-(Formamido)-N1-(5'-phosphoribosyl)acetamidine. ATP + 5'-Phosphoribosyl-N-formylglycinamide + L-Glutamine + H2O <=> ADP + Orthophosphate + 2-(Formamido)-N1-(5'-phosphoribosyl)acetamidine + L-Glutamate (R04463, EC 6.3.5.3). Catalysed by phosphoribosylformylglycinamidine synthase: TrAFT101_010864 (36610401).
Step 5: 2-(Formamido)-N1-(5'-phosphoribosyl)acetamidine => Aminoimidazole ribotide. ATP + 2-(Formamido)-N1-(5'-phosphoribosyl)acetamidine <=> ADP + Orthophosphate + Aminoimidazole ribotide (R04208, EC 6.3.3.1). Catalysed by phosphoribosylamine--glycine ligase / phosphoribosylformylglycinamidine cyclo-ligase: TrAFT101_007419.
Step 6: Aminoimidazole ribotide => 5-Carboxyamino-1-(5-phospho-D-ribosyl)imidazole. Reaction R07404. No gene is listed for this step.
Step 7: 5-Carboxyamino-1-(5-phospho-D-ribosyl)imidazole <=> 1-(5-Phospho-D-ribosyl)-5-amino-4-imidazolecarboxylate. Reaction R07405. No gene is listed for this step.
  Alternative to steps 6-7: Aminoimidazole ribotide <=> 1-(5-Phospho-D-ribosyl)-5-amino-4-imidazolecarboxylate. 1-(5-Phospho-D-ribosyl)-5-amino-4-imidazolecarboxylate <=> Aminoimidazole ribotide + CO2 (R04209, EC 4.1.1.21). Catalysed by phosphoribosylaminoimidazole carboxylase: TrAFT101_000217 (36611142).
Step 8: 1-(5-Phospho-D-ribosyl)-5-amino-4-imidazolecarboxylate <=> 1-(5'-Phosphoribosyl)-5-amino-4-(N-succinocarboxamide)-imidazole. ATP + 1-(5-Phospho-D-ribosyl)-5-amino-4-imidazolecarboxylate + L-Aspartate <=> ADP + Orthophosphate + 1-(5'-Phosphoribosyl)-5-amino-4-(N-succinocarboxamide)-imidazole (R04591, EC 6.3.2.6). Catalysed by phosphoribosylaminoimidazole-succinocarboxamide synthase: TrAFT101_001602 (36616096).
Step 9: 1-(5'-Phosphoribosyl)-5-amino-4-(N-succinocarboxamide)-imidazole <=> 1-(5'-Phosphoribosyl)-5-amino-4-imidazolecarboxamide. 1-(5'-Phosphoribosyl)-5-amino-4-(N-succinocarboxamide)-imidazole <=> Fumarate + 1-(5'-Phosphoribosyl)-5-amino-4-imidazolecarboxamide (R04559, EC 4.3.2.2). Catalysed by adenylosuccinate lyase: TrAFT101_010926 (36617096).
Step 10: 1-(5'-Phosphoribosyl)-5-amino-4-imidazolecarboxamide => 1-(5'-Phosphoribosyl)-5-formamido-4-imidazolecarboxamide. 10-Formyltetrahydrofolate + 1-(5'-Phosphoribosyl)-5-amino-4-imidazolecarboxamide <=> Tetrahydrofolate + 1-(5'-Phosphoribosyl)-5-formamido-4-imidazolecarboxamide (R04560, EC 2.1.2.3). Catalysed by phosphoribosylaminoimidazolecarboxamide formyltransferase / IMP cyclohydrolase: ADE17 (36608836).
Step 11: 1-(5'-Phosphoribosyl)-5-formamido-4-imidazolecarboxamide <=> IMP. IMP + H2O <=> 1-(5'-Phosphoribosyl)-5-formamido-4-imidazolecarboxamide (R01127, EC 3.5.4.10). Catalysed by phosphoribosylaminoimidazolecarboxamide formyltransferase / IMP cyclohydrolase: ADE17.

Adenine ribonucleotide biosynthesis, IMP => ADP,ATP (module M00049, complete in this genome)
Step 1: IMP => N6-(1,2-Dicarboxyethyl)-AMP. GTP + IMP + L-Aspartate <=> GDP + Orthophosphate + N6-(1,2-Dicarboxyethyl)-AMP (R01135, EC 6.3.4.4). Catalysed by adenylosuccinate synthase: TrAFT101_007088 (36609030).
Step 2: N6-(1,2-Dicarboxyethyl)-AMP => AMP. N6-(1,2-Dicarboxyethyl)-AMP <=> Fumarate + AMP (R01083, EC 4.3.2.2). Catalysed by adenylosuccinate lyase: TrAFT101_010926.
Step 3: AMP <=> ADP. ATP + AMP <=> 2 ADP (R00127, EC 2.7.4.3). Catalysed by adenylate kinase: ADK1 (36615213); adenylate kinase: TrAFT101_009077 (36609621). Alternatively: Nucleoside triphosphate + AMP <=> NDP + ADP (R00333, EC 2.7.4.10). Catalysed by nucleoside-triphosphate--adenylate kinase: TrAFT101_005978 (36618186).
Step 4: ADP <=> ATP. ATP + NDP <=> ADP + Nucleoside triphosphate (R00331, EC 2.7.4.6). Catalysed by nucleoside-diphosphate kinase: NDK1 (36612041).

Guanine ribonucleotide biosynthesis, IMP => GDP,GTP (module M00050, complete in this genome)
Step 1: IMP => Xanthosine 5'-phosphate. IMP + NAD+ + H2O <=> Xanthosine 5'-phosphate + NADH + H+ (R01130, EC 1.1.1.205). Catalysed by IMP dehydrogenase: TrAFT101_005789 (36615048).
Step 2: Xanthosine 5'-phosphate => GMP. ATP + Xanthosine 5'-phosphate + Ammonia <=> AMP + Diphosphate + GMP (R01230, EC 6.3.5.2). Catalysed by GMP synthase (glutamine-hydrolysing): GUA1_1 (36619273). Alternatively: ATP + Xanthosine 5'-phosphate + L-Glutamine + H2O <=> AMP + Diphosphate + GMP + L-Glutamate (R01231, EC 6.3.5.2). Catalysed by GMP synthase (glutamine-hydrolysing): GUA1_1.
Step 3: GMP <=> GDP. ATP + GMP <=> ADP + GDP (R00332, EC 2.7.4.8). Catalysed by guanylate kinase: TrAFT101_003555 (36614144).
Step 4: GDP <=> GTP. ATP + GDP <=> ADP + GTP (R00330, EC 2.7.4.6). Catalysed by nucleoside-diphosphate kinase: NDK1.

Deoxyribonucleotide biosynthesis, ADP/GDP/CDP/UDP => dATP/dGTP/dCTP/dUTP (module M00053, complete in this genome)
Step 1: ADP => dADP. dADP + Thioredoxin disulfide + H2O <=> Thioredoxin + ADP (R02017, EC 1.17.4.1). Catalysed by ribonucleoside-diphosphate reductase subunit M1: RNR1 (36613536); ribonucleoside-diphosphate reductase subunit M2: RNR2 (36609283).
Step 2: dADP <=> dATP. ATP + dADP <=> ADP + dATP (R01137, EC 2.7.4.6). Catalysed by nucleoside-diphosphate kinase: NDK1.
Step 3: New starting compound: GDP => dGDP. dGDP + Thioredoxin disulfide + H2O <=> GDP + Thioredoxin (R02019, EC 1.17.4.1). Catalysed by ribonucleoside-diphosphate reductase subunit M1: RNR1; ribonucleoside-diphosphate reductase subunit M2: RNR2.
Step 4: dGDP <=> dGTP. ATP + dGDP <=> ADP + dGTP (R01857, EC 2.7.4.6). Catalysed by nucleoside-diphosphate kinase: NDK1.
Step 5: New starting compound: CDP => dCDP. dCDP + Thioredoxin disulfide + H2O <=> Thioredoxin + CDP (R02024, EC 1.17.4.1). Catalysed by ribonucleoside-diphosphate reductase subunit M1: RNR1; ribonucleoside-diphosphate reductase subunit M2: RNR2.
Step 6: dCDP => dCTP. ATP + dCDP <=> ADP + dCTP (R02326, EC 2.7.4.6). Catalysed by nucleoside-diphosphate kinase: NDK1.
Step 7: New starting compound: UDP => dUDP. dUDP + Thioredoxin disulfide + H2O <=> Thioredoxin + UDP (R02018, EC 1.17.4.1). Catalysed by ribonucleoside-diphosphate reductase subunit M1: RNR1; ribonucleoside-diphosphate reductase subunit M2: RNR2.
Step 8: dUDP => dUTP. ATP + dUDP <=> ADP + dUTP (R02331, EC 2.7.4.6). Catalysed by nucleoside-diphosphate kinase: NDK1.

Adenine ribonucleotide degradation, AMP => Urate (module M00958, partly present)
Step 1: AMP => IMP. AMP + H2O <=> IMP + Ammonia (R00181, EC 3.5.4.6). Catalysed by AMP deaminase: TrAFT101_007443 (36609447), AMD1 (36615157).
Step 2: IMP => Inosine. IMP + H2O <=> Inosine + Orthophosphate (R01126, EC 3.1.3.99, 3.1.3.-). Catalysed by IMP and pyridine-specific 5'-nucleotidase: ISN1 (36615774).
Step 3: From the substrate of step 1: AMP => Adenosine. Reaction R00183. No gene is listed for this step.
Step 4: Adenosine => Inosine. Adenosine + H2O <=> Inosine + Ammonia (R01560, EC 3.5.4.4). Catalysed by adenosine deaminase CECR1: TrAFT101_006607 (36608948), TrAFT101_006971 (36610343), TrAFT101_010593 (36610463).
Step 5: Inosine <=> Hypoxanthine. Reaction R01863. No gene is listed for this step.
Step 6: Hypoxanthine => Xanthine. Hypoxanthine + NAD+ + H2O <=> Xanthine + NADH + H+ (R01768, EC 1.17.1.4). Catalysed by xanthine dehydrogenase/oxidase: TrAFT101_004901 (36610270). Alternatively: Hypoxanthine + Oxygen + H2O <=> Xanthine + Hydrogen peroxide (R01769, EC 1.17.3.2). Catalysed by xanthine dehydrogenase/oxidase: TrAFT101_004901.
Step 7: Xanthine => Urate. Xanthine + NAD+ + H2O <=> Urate + NADH + H+ (R02103, EC 1.17.1.4). Catalysed by xanthine dehydrogenase/oxidase: TrAFT101_004901. Alternatively: Xanthine + H2O + Oxygen <=> Urate + Hydrogen peroxide (R02107, EC 1.17.3.2). Catalysed by xanthine dehydrogenase/oxidase: TrAFT101_004901.

Purine degradation, xanthine => urea (module M00546, partly present)
Step 1: Xanthine => Urate. Reaction R02103 (TrAFT101_004901), as in step 7 of module M00958. Alternatively: Reaction R02107 (TrAFT101_004901), as in step 7 of module M00958.
Step 2: Urate => 5-Hydroxyisourate. Urate + Oxygen + H2O <=> 5-Hydroxyisourate + Hydrogen peroxide (R02106, EC 1.7.3.3). Catalysed by urate oxidase: TrAFT101_011650 (36612578).
Step 3: 5-Hydroxyisourate => 5-Hydroxy-2-oxo-4-ureido-2,5-dihydro-1H-imidazole-5-carboxylate. 5-Hydroxyisourate + H2O <=> 5-Hydroxy-2-oxo-4-ureido-2,5-dihydro-1H-imidazole-5-carboxylate (R06601, EC 3.5.2.17). Catalysed by 5-hydroxyisourate hydrolase: TrAFT101_004191 (36615587).
Step 4: 5-Hydroxy-2-oxo-4-ureido-2,5-dihydro-1H-imidazole-5-carboxylate => (S)-Allantoin. Reaction R06604. No gene is listed for this step.
Step 5: (S)-Allantoin <=> Allantoate. (S)-Allantoin + H2O <=> Allantoate (R02425, EC 3.5.2.5). Catalysed by allantoinase: TrAFT101_002696 (36607818).
Step 6: Allantoate <=> Urea. Allantoate + H2O <=> (S)-Ureidoglycolate + Urea (R02422, EC 3.5.3.4). Catalysed by allantoicase: ALC1 (90966381).

Further reactions
  Guanine => Xanthine. Guanine + H2O <=> Xanthine + Ammonia (R01676, EC 3.5.4.3). Catalysed by guanine deaminase: TrAFT101_001273 (36610625), TrAFT101_009290 (36617400).
  D-Ribose 5-phosphate => 5-Phospho-alpha-D-ribose 1-diphosphate. ATP + D-Ribose 5-phosphate <=> AMP + 5-Phospho-alpha-D-ribose 1-diphosphate (R01049, EC 2.7.6.1). Catalysed by ribose-phosphate pyrophosphokinase: TrAFT101_001420 (36608044), TrAFT101_005156 (36608635), TrAFT101_007335 (36618568).
  1-(5'-Phosphoribosyl)-5-amino-4-imidazolecarboxamide <=> 5-Amino-4-imidazolecarboxyamide. 1-(5'-Phosphoribosyl)-5-amino-4-imidazolecarboxamide + Diphosphate <=> 5-Amino-4-imidazolecarboxyamide + 5-Phospho-alpha-D-ribose 1-diphosphate (R04378, EC 2.4.2.7). Catalysed by adenine phosphoribosyltransferase: TrAFT101_005652 (36608558).
  Adenine => Hypoxanthine. Adenine + H2O <=> Hypoxanthine + Ammonia (R01244, EC 3.5.4.2). Catalysed by adenine deaminase: TrAFT101_004645 (36610926).
  dAMP <=> dADP. ATP + dAMP <=> ADP + dADP (R01547, EC 2.7.4.3). Catalysed by adenylate kinase: ADK1; adenylate kinase: TrAFT101_009077.
  dAMP <=> Deoxyadenosine. dAMP + H2O <=> Deoxyadenosine + Orthophosphate (R02088, EC 3.1.3.89). Catalysed by 5'-deoxynucleotidase: TrAFT101_009728 (36618115).
  Deoxyadenosine => Deoxyinosine. Deoxyadenosine + H2O <=> Deoxyinosine + Ammonia (R02556, EC 3.5.4.4). Catalysed by adenosine deaminase CECR1: TrAFT101_006607, TrAFT101_006971, TrAFT101_010593.
  Adenine => 8-Hydroxyadenine. Adenine + NAD+ + H2O <=> 8-Hydroxyadenine + NADH + H+ (R12987, EC 1.17.1.4). Catalysed by xanthine dehydrogenase/oxidase: TrAFT101_004901.
  8-Hydroxyadenine => 2,8-Dihydroxyadenine. 8-Hydroxyadenine + NAD+ + H2O <=> 2,8-Dihydroxyadenine + NADH + H+ (R12988, EC 1.17.1.4). Catalysed by xanthine dehydrogenase/oxidase: TrAFT101_004901.
  8-Hydroxyadenine => 2,8-Dihydroxyadenine. 8-Hydroxyadenine + H2O + Oxygen <=> 2,8-Dihydroxyadenine + Hydrogen peroxide (R12990, EC 1.17.3.2). Catalysed by xanthine dehydrogenase/oxidase: TrAFT101_004901.
  Adenine => 8-Hydroxyadenine. Adenine + H2O + Oxygen <=> 8-Hydroxyadenine + Hydrogen peroxide (R12989, EC 1.17.3.2). Catalysed by xanthine dehydrogenase/oxidase: TrAFT101_004901.
  AMP <=> Adenine. AMP + Diphosphate <=> Adenine + 5-Phospho-alpha-D-ribose 1-diphosphate (R00190, EC 2.4.2.7). Catalysed by adenine phosphoribosyltransferase: TrAFT101_005652.
  Adenosine <=> AMP. ATP + Adenosine <=> ADP + AMP (R00185, EC 2.7.1.20). Catalysed by adenosine kinase: TrAFT101_001859 (36616138).
  (S)-Ureidoglycolate <=> Urea + Glyoxylate. (S)-Ureidoglycolate <=> Glyoxylate + Urea (R00776, EC 4.3.2.3). Catalysed by ureidoglycolate lyase: TrAFT101_007009 (90966788).
  Urea => HCO3- + Ammonia. Urea + 2 H2O <=> HCO3- + 2 Ammonia (R13420, EC 3.5.1.5). Catalysed by urease: URE1 (36617004).
  ATP => 3',5'-Cyclic AMP. ATP <=> 3',5'-Cyclic AMP + Diphosphate (R00089, EC 4.6.1.1). Catalysed by adenylate cyclase: TrAFT101_007144 (36612783).
  dGTP => dGMP. dGTP + H2O <=> dGMP + Diphosphate (R01855, EC 3.6.1.-). Catalysed by XTP/dITP diphosphohydrolase: TrAFT101_009060 (36617419).
  dGMP <=> Deoxyguanosine. dGMP + H2O <=> Deoxyguanosine + Orthophosphate (R01968, EC 3.1.3.89). Catalysed by 5'-deoxynucleotidase: TrAFT101_009728.
  dGMP <=> dGDP. ATP + dGMP <=> ADP + dGDP (R02090, EC 2.7.4.8). Catalysed by guanylate kinase: TrAFT101_003555.
  N6-Succino-2-amino-2'-deoxyadenylate => dZMP. N6-Succino-2-amino-2'-deoxyadenylate <=> dZMP + Fumarate (R12851, EC 4.3.2.2). Catalysed by adenylosuccinate lyase: TrAFT101_010926.
  dZMP => dZDP. dZMP + ATP <=> dZDP + ADP (R12852, EC 2.7.4.8). Catalysed by guanylate kinase: TrAFT101_003555.
  dZDP => dZTP. dZDP + ATP <=> dZTP + ADP (R12853, EC 2.7.4.6). Catalysed by nucleoside-diphosphate kinase: NDK1.
  Guanosine 3'-diphosphate 5'-triphosphate <=> Guanosine 3',5'-bis(diphosphate). Guanosine 3'-diphosphate 5'-triphosphate + H2O <=> Guanosine 3',5'-bis(diphosphate) + Orthophosphate (R03409, EC 3.6.1.11). Catalysed by exopolyphosphatase: TrAFT101_009759 (36618111).
  GTP => 3',5'-Cyclic GMP. GTP <=> 3',5'-Cyclic GMP + Diphosphate (R00434, EC 4.6.1.1). Catalysed by adenylate cyclase: TrAFT101_007144.
  P1,P3-Bis(5'-adenosyl) triphosphate => ADP. P1,P3-Bis(5'-adenosyl) triphosphate + H2O <=> ADP + AMP (R00187, EC 3.6.1.29). Catalysed by bis(5'-adenosyl)-triphosphatase: TrAFT101_001080 (36615857).
  IDP <=> ITP. ATP + IDP <=> ADP + ITP (R00722, EC 2.7.4.6). Catalysed by nucleoside-diphosphate kinase: NDK1.
  ITP => IMP. ITP + H2O <=> IMP + Diphosphate (R00720, EC 3.6.1.66). Catalysed by XTP/dITP diphosphohydrolase: TrAFT101_009060.
  ADP-ribose => D-Ribose 5-phosphate. ADP-ribose + H2O <=> AMP + D-Ribose 5-phosphate (R01054, EC 3.6.1.13, 3.6.1.-). Catalysed by ADP-ribose diphosphatase: TrAFT101_010834 (36609356).
  ADP-ribose => alpha-D-Ribose 1-phosphate. ADP-ribose + H2O <=> alpha-D-Ribose 1-phosphate + AMP (R01885, EC 3.6.1.21). Catalysed by ADP-sugar diphosphatase: TrAFT101_010833 (36612688).
  alpha-D-Ribose 1-phosphate <=> D-Ribose 5-phosphate (R01057, EC 5.4.2.2). Catalysed by phosphoglucomutase: TrAFT101_003891 (36610555).
  XTP => Xanthosine 5'-phosphate. XTP + H2O <=> Xanthosine 5'-phosphate + Diphosphate (R02720, EC 3.6.1.66). Catalysed by XTP/dITP diphosphohydrolase: TrAFT101_009060.
  dIDP <=> dITP. ATP + dIDP <=> ADP + dITP (R03530, EC 2.7.4.6). Catalysed by nucleoside-diphosphate kinase: NDK1.
  dITP => 2'-Deoxyinosine 5'-phosphate. dITP + H2O <=> 2'-Deoxyinosine 5'-phosphate + Diphosphate (R03531, EC 3.6.1.66). Catalysed by XTP/dITP diphosphohydrolase: TrAFT101_009060.
  Sulfate => Adenylyl sulfate. ATP + Sulfate <=> Diphosphate + Adenylyl sulfate (R00529, EC 2.7.7.4). Catalysed by sulfate adenylyltransferase: MET3 (36612803).
  Adenylyl sulfate => 3'-Phosphoadenylyl sulfate. ATP + Adenylyl sulfate <=> ADP + 3'-Phosphoadenylyl sulfate (R00509, EC 2.7.1.25). Catalysed by adenylylsulfate kinase: TrAFT101_007516 (36615207).

Modules complete in this genome
  De novo purine biosynthesis, PRPP + glutamine => IMP (M00048)
  Adenine ribonucleotide biosynthesis, IMP => ADP,ATP (M00049)
  Guanine ribonucleotide biosynthesis, IMP => GDP,GTP (M00050)
  Deoxyribonucleotide biosynthesis, ADP/GDP/CDP/UDP => dATP/dGTP/dCTP/dUTP (M00053)
  PRPP biosynthesis, ribose-5P => PRPP (M00005)
